Organism: Vibrio scophthalmi. Proteins placed by automatic annotation (unreviewed entries).

Sub-pathway: XMP from xanthine
Step 1 of 1: xanthine phosphoribosyltransferase (EC 2.4.2.22); hypoxanthine phosphoribosyltransferase (EC 2.4.2.8). Genes: gpt (VSVS05_02153, A0A1B1NLW1)
  XMP + diphosphate = xanthine + 5-phospho-alpha-D-ribose 1-diphosphate [RHEA:10800]
  IMP + diphosphate = hypoxanthine + 5-phospho-alpha-D-ribose 1-diphosphate [RHEA:17973]
  GMP + diphosphate = guanine + 5-phospho-alpha-D-ribose 1-diphosphate [RHEA:25424]

Pathway: XMP biosynthesis via salvage pathway (purine metabolism) in Vibrio scophthalmi.
